Dimethylallyl diphosphate biosynthesis in Cellulomonas soli

Class: Isoprenoid biosynthesis. Proteins placed by automatic annotation (unreviewed entries).

Sub-pathway: dimethylallyl diphosphate from (2E)-4-hydroxy-3-methylbutenyl diphosphate
Step 1 of 1: 4-hydroxy-3-methylbut-2-enyl diphosphate reductase (EC 1.17.7.4). Genes: ispH (CSO01_28000, A0A512PFV7)
  isopentenyl diphosphate + 2 oxidized [2Fe-2S]-[ferredoxin] + H2O = (2E)-4-hydroxy-3-methylbut-2-enyl diphosphate + 2 reduced [2Fe-2S]-[ferredoxin] + 2 H(+) [RHEA:24488]
  dimethylallyl diphosphate + 2 oxidized [2Fe-2S]-[ferredoxin] + H2O = (2E)-4-hydroxy-3-methylbut-2-enyl diphosphate + 2 reduced [2Fe-2S]-[ferredoxin] + 2 H(+) [RHEA:24825]
